L-histidine biosynthesis in Tepidanaerobacter syntrophicus

Class: Amino-acid biosynthesis. Proteins placed by automatic annotation (unreviewed entries).

Sub-pathway: L-histidine from 5-phospho-alpha-D-ribose 1-diphosphate
Step 1 of 9: ATP phosphoribosyltransferase (EC 2.4.2.17). Genes: hisG (TSYNT_5336, A0A0U9HJN6)
  1-(5-phospho-beta-D-ribosyl)-ATP + diphosphate = 5-phospho-alpha-D-ribose 1-diphosphate + ATP [RHEA:18473]
Step 3 of 9: phosphoribosyl-AMP cyclohydrolase (EC 3.5.4.19); phosphoribosyl-ATP diphosphatase (EC 3.6.1.31). Genes: hisI (TSYNT_5331, A0A0U9HCN6)
  1-(5-phospho-beta-D-ribosyl)-5'-AMP + H2O = 1-(5-phospho-beta-D-ribosyl)-5-[(5-phospho-beta-D-ribosylamino)methylideneamino]imidazole-4-carboxamide [RHEA:20049]
  1-(5-phospho-beta-D-ribosyl)-ATP + H2O = 1-(5-phospho-beta-D-ribosyl)-5'-AMP + diphosphate + H(+) [RHEA:22828]
Step 4 of 9: 1-(5-phosphoribosyl)-5-[(5-phosphoribosylamino)methylideneamino]imidazole-4-carboxamide isomerase (EC 5.3.1.16). Genes: hisA (TSYNT_5333, A0A0U9HCI4)
  1-(5-phospho-beta-D-ribosyl)-5-[(5-phospho-beta-D-ribosylamino)methylideneamino]imidazole-4-carboxamide = 5-[(5-phospho-1-deoxy-D-ribulos-1-ylimino)methylamino]-1-(5-phospho-beta-D-ribosyl)imidazole-4-carboxamide [RHEA:15469]
Step 5 of 9: imidazole glycerol-phosphate synthase (EC 4.3.2.10). Genes: hisF (TSYNT_5332, A0A0U9HK95)
  5-[(5-phospho-1-deoxy-D-ribulos-1-ylimino)methylamino]-1-(5-phospho-beta-D-ribosyl)imidazole-4-carboxamide + L-glutamine = D-erythro-1-(imidazol-4-yl)glycerol 3-phosphate + 5-amino-1-(5-phospho-beta-D-ribosyl)imidazole-4-carboxamide + L-glutamate + H(+) [RHEA:24793]
Step 6 of 9: imidazoleglycerol-phosphate dehydratase (EC 4.2.1.19). Genes: hisB (TSYNT_5334, A0A0U9HL02)
  D-erythro-1-(imidazol-4-yl)glycerol 3-phosphate = 3-(imidazol-4-yl)-2-oxopropyl phosphate + H2O [RHEA:11040]
Step 7 of 9: histidinol-phosphate transaminase (EC 2.6.1.9). Genes: hisC (TSYNT_5335, A0A0U9HCH7)
  L-histidinol phosphate + 2-oxoglutarate = 3-(imidazol-4-yl)-2-oxopropyl phosphate + L-glutamate [RHEA:23744]
Step 8 of 9: histidinol-phosphatase (EC 3.1.3.15). Genes: TSYNT_5167 (A0A0U9HC20)
  L-histidinol phosphate + H2O = L-histidinol + phosphate [RHEA:14465]
Step 9 of 9: histidinol dehydrogenase (EC 1.1.1.23). Genes: hisD (TSYNT_9176, A0A0U9HHB5)
  L-histidinol + 2 NAD(+) + H2O = L-histidine + 2 NADH + 3 H(+) [RHEA:20641]

Not placed at a step:
Other members. Genes: hisZ (TSYNT_5337, A0A0U9HF40)
